Ubiquinone biosynthesis in Pseudothauera nasutitermitis

Class: Cofactor biosynthesis. Proteins placed by automatic annotation (unreviewed entries).

Member: chorismate lyase (EC 4.1.3.40). Genes: ubiC (E6C76_16895, A0A4S4AUM8)
  chorismate = 4-hydroxybenzoate + pyruvate [RHEA:16505]
Member: 4-hydroxybenzoate polyprenyltransferase (EC 2.5.1.39). Genes: ubiA (E6C76_16900, A0A4S4ASW8)
  all-trans-octaprenyl diphosphate + 4-hydroxybenzoate = 4-hydroxy-3-(all-trans-octaprenyl)benzoate + diphosphate [RHEA:27782]
Member: 2-methoxy-6-polyprenyl-1,4-benzoquinol methylase (EC 2.1.1.201); demethylmenaquinone methyltransferase (EC 2.1.1.163). Genes: ubiE (E6C76_12010, A0A4S4AYK8), ubiE (E6C76_02950, A0A4S4B3T6)
  a 2-methoxy-6-(all-trans-polyprenyl)benzene-1,4-diol + S-adenosyl-L-methionine = a 5-methoxy-2-methyl-3-(all-trans-polyprenyl)benzene-1,4-diol + S-adenosyl-L-homocysteine + H(+) [RHEA:28286]
  a 2-demethylmenaquinol + S-adenosyl-L-methionine = a menaquinol + S-adenosyl-L-homocysteine + H(+) [RHEA:42640]
Member: 4-hydroxy-3-polyprenylbenzoate decarboxylase (EC 4.1.1.98). Genes: ubiD (E6C76_16915, A0A4S4ASS5)
  a 4-hydroxy-3-(all-trans-polyprenyl)benzoate + H(+) = a 2-(all-trans-polyprenyl)phenol + CO2 [RHEA:41680]
Member: 3-demethylubiquinol 3-O-methyltransferase (EC 2.1.1.64); 2-polyprenyl-6-hydroxyphenol methylase (EC 2.1.1.222). Genes: ubiG (E6C76_09575, A0A4S4B0B3)
  a 3-demethylubiquinol + S-adenosyl-L-methionine = a ubiquinol + S-adenosyl-L-homocysteine + H(+) [RHEA:44380]
  a 3-(all-trans-polyprenyl)benzene-1,2-diol + S-adenosyl-L-methionine = a 2-methoxy-6-(all-trans-polyprenyl)phenol + S-adenosyl-L-homocysteine + H(+) [RHEA:31411]
Member: 3-demethoxyubiquinol 3-hydroxylase (EC 1.14.99.60). Genes: coq7 (E6C76_18250, A0A4S4AR65)
  a 5-methoxy-2-methyl-3-(all-trans-polyprenyl)benzene-1,4-diol + AH2 + O2 = a 3-demethylubiquinol + A + H2O [RHEA:50908]
Other members. Genes: ubiK (E6C76_21635, A0A4S4AMI6), E6C76_14745 (A0A4S4AV43), ubiU (E6C76_15920, A0A4S4AVJ1), ubiT (E6C76_15930, A0A4S4AVL0), ubiB (E6C76_15905, A0A4S4AVL8), ubiV (E6C76_15925, A0A4S4AWN3), ubiJ (E6C76_12000, A0A4S4AXI1), E6C76_10080 (A0A4S4B2G1)
